Spermidine biosynthesis in Orenia marismortui

Class: Amine and polyamine biosynthesis. Proteins placed by automatic annotation (unreviewed entries).

Sub-pathway: spermidine from putrescine
Step 1 of 1: spermidine synthase (EC 2.5.1.16). Genes: speE (C7959_11236, A0A4R8GYE7)
  S-adenosyl 3-(methylsulfanyl)propylamine + putrescine = S-methyl-5'-thioadenosine + spermidine + H(+) [RHEA:12721]
